One subsystem of KBase model GCF_000632845.1, a genome-scale metabolic model of Ehrlichia japonica: 3 reactions and 3 genes.
The model file names no subsystems; reactions are grouped by the subsystem or pathway that their identifiers have in BiGG, VMH, KEGG or MetaCyc, so a group may be only a fragment of its pathway.

- H2O + Cys-Gly <-> Glycine + L-Cysteine in the cytosol. L-cysteinylglycine dipeptidase (EC 3.4.11.1, 3.4.11.2, 3.4.11.23), encoded by EHF_RS00515 or EHF_RS01400.
- ATP + Glycine + gamma-Glutamylcysteine -> ADP + Phosphate + GSH + H+ in the cytosol. gamma-L-Glutamyl-L-cysteine:glycine ligase (ADP-forming) (EC 6.3.2.3), encoded by EHF_RS01270.
- L-Glutamate + Cys-Gly -> H2O + GSH in the cytosol. glutathione gamma-glutamylaminopeptidase (EC 2.3.2.2, 3.4.19.13), no gene assigned.

Genes: EHF_RS01270, EHF_RS00515, EHF_RS01400

Subsystem: Glutathione metabolism